Organism: Lipotes vexillifer. Proteins placed by automatic annotation (unreviewed entries).

Member: succinate-semialdehyde dehydrogenase (NAD(+)) (EC 1.2.1.24); succinate-semialdehyde dehydrogenase [NAD(P)(+)] (EC 1.2.1.16). Genes: ALDH5A1 (A0A340WYX3)
  succinate semialdehyde + NAD(+) + H2O = succinate + NADH + 2 H(+) [RHEA:13217]

Pathway: 4-aminobutanoate degradation (amino-acid degradation) in Lipotes vexillifer.
